Pathway: Two-component system - Tessaracoccus sp. T2.5-30
KEGG pathway tez02020
Organism: Tessaracoccus sp. T2.5-30 (Prokaryotes > Bacteria > Actinomycetota > Tessaracoccus)
Projected from a reference pathway through KEGG orthologs, so not all of it need apply to this organism.
Class: Environmental Information Processing > Signal transduction

Two-component signal transduction systems enable bacteria to sense, respond, and adapt to changes in their environment or in their intracellular state. Each two-component system consists of a sensor protein-histidine kinase (HK) and a response regulator (RR). In the prototypical two-component pathway, the sensor HK phosphorylates its own conserved His residue in response to a signal(s) in the environment. Subsequently, the phosphoryl group of HK is transferred onto a specific Asp residue on the RR. The activated RR can then effect changes in cellular physiology, often by regulating gene expression. Two-component pathways thus often enable cells to sense and respond to stimuli by inducing changes in transcription.

## Interactions and regulation (reference wiring, genes placed by orthology)
  Nitrate/Nitrite is linked to BKM78_13335 [narX] (relation type not given).
  Orthophosphate is linked to BKM78_05315 [senX3] (relation type not given).
  BKM78_05315 [senX3] activates BKM78_05310 [regX3] by phosphorylation.
  BKM78_05310 [regX3] induces expression of BKM78_11045 [pstS] and BKM78_05315 [senX3].
  BKM78_06570 [mprB] activates BKM78_06565 [mprA] by phosphorylation.
  BKM78_00130 [mtrB] activates BKM78_00125 [mtrA] by phosphorylation.
  BKM78_00125 [mtrA] induces expression of BKM78_08020 [dnaA].

## Genes
  BKM78_00125: DNA-binding response regulator [K07670]
  BKM78_00130: sensor histidine kinase [K07654; EC 2.7.13.3]
  BKM78_00455: CoA ester lyase [K01644; EC 4.1.3.34]
  BKM78_04315: CoA ester lyase [K01644; EC 4.1.3.34]
  BKM78_05310: DNA-binding response regulator [K07776]
  BKM78_05315: hypothetical protein [K07768; EC 2.7.13.3]
  BKM78_06395: UDP-N-acetylglucosamine 2-epimerase (non-hydrolyzing) [K01791; EC 5.1.3.14]
  BKM78_06560: low molecular weight phosphatase family protein [K25307; EC 3.1.3.48]
  BKM78_06565: DNA-binding response regulator [K07669]
  BKM78_06570: sensor histidine kinase [K07653; EC 2.7.13.3]
  BKM78_08020: chromosomal replication initiation protein [K02313]
  BKM78_08455: glycoside hydrolase family 6 [K01179; EC 3.2.1.4]
  BKM78_08610: hypothetical protein [K02651]
  BKM78_08615: hypothetical protein [K12511]
  BKM78_08620: hypothetical protein [K12510]
  BKM78_08625: secretion protein [K02283; EC 7.4.2.8]
  BKM78_08935: UDP-N-acetyl-D-mannosamine dehydrogenase [K02472; EC 1.1.1.336]
  BKM78_08990: UDP-N-acetylglucosamine 2-epimerase (non-hydrolyzing) [K01791; EC 5.1.3.14]
  BKM78_09075: cytochrome d ubiquinol oxidase subunit II [K00426; EC 7.1.1.7]
  BKM78_09080: cytochrome ubiquinol oxidase subunit I [K00425; EC 7.1.1.7]
  BKM78_10510: NAD-dependent malic enzyme [K00027; EC 1.1.1.38]
  BKM78_10650: pilus assembly protein CpaF [K02283; EC 7.4.2.8]
  BKM78_10655: hypothetical protein [K12510]
  BKM78_10660: hypothetical protein [K12511]
  BKM78_10770: transcriptional regulator [K04751]
  BKM78_11045: phosphate ABC transporter substrate-binding protein PstS [K02040]
  BKM78_11280: acetyl-CoA acetyltransferase [K00626; EC 2.3.1.9]
  BKM78_11485: nitrate reductase subunit alpha [K00370; EC 1.7.5.1, 1.7.99.-]
  BKM78_11490: nitrate reductase subunit beta [K00371; EC 1.7.5.1, 1.7.99.-]
  BKM78_11495: nitrate reductase molybdenum cofactor assembly chaperone [K00373]
  BKM78_11500: respiratory nitrate reductase subunit gamma [K00374; EC 1.7.5.1, 1.7.99.-]
  BKM78_12455: glutamine synthetase [K01915; EC 6.3.1.2]
  BKM78_12490: type I glutamate--ammonia ligase [K01915; EC 6.3.1.2]
  BKM78_13255: heme [K02259; EC 1.17.99.9]
  BKM78_13335: sensor histidine kinase [K07673; EC 2.7.13.3]
  BKM78_14255: hypothetical protein [K02283; EC 7.4.2.8]
  BKM78_14260: hypothetical protein [K12510]
  BKM78_14265: hypothetical protein [K12511]
  BKM78_14270: hypothetical protein [K02651]

## Compounds on the reference map, across all species
Oxygen; Orthophosphate; Pyruvate; L-Glutamate; D-Glucose; Manganese; Oxaloacetate; Zinc cation; Succinate; L-Aspartate; L-Glutamine; Copper; Nitrite; D-Glucose 6-phosphate; Fumarate; (S)-Malate; Citrate; Acetoacetate; CO; Potassium cation; Nitrate; Hydrogen; Nickel; Magnesium cation; Ubiquinone; Nitric oxide; L-Noradrenaline; Nitrogen; L-Adrenaline; Menaquinone; L-Fucose; Trimethylamine N-oxide; Bacitracin; Tetrathionate; (3R)-3-Hydroxydodecanoyl-[acyl-carrier protein]; 2-Demethylmenaquinone; Fe-enterobactin; Vancomycin; Lead; Polymyxin B; N-(3-(S)-Hydroxybutyryl)homoserine lactone; 3-Hydroxy-palmitic acid methyl ester; Ramoplanin A2; Colistin sulfate; Fe3+; AI-2; 3',5'-Cyclic diGMP; CAI-1; 12-Methyltetradecanoic acid; cis-11-Methyl-2-dodecenoic acid; AIP-1; CSP; AIP-2; AIP-3; AIP-4; AgrD1 peptide

## Related pathways
  Oxidative phosphorylation; Peptidoglycan biosynthesis; Nitrogen metabolism; Bacterial secretion system
